CMP-KDO biosynthesis II (from D-arabinose 5-phosphate)

Organism: Zea mays
Source: MaizeCyc Gramene table (computationally predicted pathway/genome database)

Identifier: PWY-5111
Synonyms: CMP-3-deoxy-D-manno-octulosonate biosynthesis
Pathway class: CMP-sugar Biosynthesis; CMP-3-deoxy-D-manno-octulosonate Biosynthesis
Linked pathways: CMP-3-deoxy-β-D-manno-octulosonate -> Kdo transfer to lipid IVA (E. coli)
Evidence in the reference record: experimental
References: PMID 12754267, 12970500, 15070398, 11050325

Summary (from the reference record of this pathway):
General Information: The acid sugar 3-deoxy-α-D-manno-2-octulosonate (KDO), in addition to being an important component of the lipopolysaccharides of Gram-negative bacteria, is also a component of the rhamnogalacturonan II (RGII) pectin fraction of the primary cell walls of most higher plants, including dicots, monocots and gymnosperms [PMID 7958328, 9779594]. To date, the specific contribution of KDO to RGII function, as well as the pathway leading to the synthesis, activation and incorporation of KDO into this polysaccharide remain largely unknown. In order to be incorporated into cell wall polymers, KDO requires to be activated; free KDO cannot be directly incorporated. This activation occurs through the unusual coupling of KDO to the monophosphonucleotide CMP, rather than to the more common diphosphonucleotides [PMID 11050325]. Enzymatic steps: The first two steps of this pathway deal with the formation of KDO from aldehydo-D-arabinose 5-phosphate. The first reaction is catalyzed by a family of genes called KDOPS (3-deoxy-D-manno-octulosonate-8-phosphate synthase). The bacterial KDOPSs are grouped in two classes: Class I and Class II. It has been proposed that the plant KDOPSs belong to a third class (stable against thermal denaturation, dimeric and non-metallo-enzymes) [PMID 15070398]. No plant enzymes have yet been shown to catalyze reaction EC 3.1.3.45 [PMID 15070398]. The last step of the pathway corresponds to the activation step of KDO. This step is catalyzed by a 3-deoxy-manno-octulosonate cytidylyltransferase called CMP-3-deoxy-D-manno-2-octulosonate synthetase (CKS). To date the only characterized representative of plant CKSs is the maize ZmCKS [PMID 10829033]. Note on this pathway variant: This pathway is almost identical to its variant CMP-3-deoxy-D-manno-octulosonate biosynthesis. The difference lies in the first step. Indeed, in plants (represented in this pathway), the origin of aldehydo-D-arabinose 5-phosphate is unknown and it was therefore judged inappropriate to include the isomerisation step of D-ribulose 5-phosphate into aldehydo-D-arabinose 5-phosphate in this pathways. This conversion, however, has not been disproved; but remains to be ascertained in plants.

Reaction steps:
1. D-arabinofuranose 5-phosphate + H2O + phosphoenolpyruvate => 3-deoxy-D-manno-octulosonate 8-phosphate + phosphate (EC 2.5.1.55; KDO-8PSYNTH-RXN)
   enzyme: Alanine--tRNA ligase, encoded by GBWI-51147
   enzyme: 3-deoxy-8-phosphooctulonate synthase, encoded by GBWI-74938
2. 3-deoxy-D-manno-octulosonate 8-phosphate + H2O => 3-deoxy-α-D-manno-2-octulosonate + phosphate (EC 3.1.3.45; KDO-8PPHOSPHAT-RXN)
   no enzyme is linked to this step in the database
3. 3-deoxy-α-D-manno-2-octulosonate + CTP => CMP-3-deoxy-β-D-manno-octulosonate + diphosphate (EC 2.7.7.38; CPM-KDOSYNTH-RXN)
   enzyme: 3-deoxy-manno-octulosonate cytidylyltransferase, encoded by GBWI-55224

Genes (3): GBWI-51147, GBWI-74938, GBWI-55224
